UMP biosynthesis via salvage pathway in Raphidocelis subcapitata

Class: Pyrimidine metabolism. Proteins placed by automatic annotation (unreviewed entries).

Other members. Genes: Rsub_06699 (A0A2V0P3Z0), Rsub_08003 (A0A2V0P4M3)
